Peptidoglycan biosynthesis in Pseudonocardia sulfidoxydans NBRC 16205

Class: Cell wall biogenesis. Proteins placed by automatic annotation (unreviewed entries).

Member: D-alanine--D-alanine ligase (EC 6.3.2.4). Genes: ddlA (PSU4_19230, A0A511DDU7), ddlA (PSU4_49620, A0A511DSH9)
  2 D-alanine + ATP = D-alanyl-D-alanine + ADP + phosphate + H(+) [RHEA:11224]
Member: UDP-N-acetylmuramate dehydrogenase (EC 1.3.1.98). Genes: murB (PSU4_51430, A0A511DN02)
  UDP-N-acetyl-alpha-D-muramate + NADP(+) = UDP-N-acetyl-3-O-(1-carboxyvinyl)-alpha-D-glucosamine + NADPH + H(+) [RHEA:12248]
Member: glutamate racemase (EC 5.1.1.3). Genes: murI (PSU4_14700, A0A511DCI6)
  L-glutamate = D-glutamate [RHEA:12813]
Member: UDP-N-acetylmuramoyl-L-alanine--D-glutamate ligase (EC 6.3.2.9). Genes: murD (PSU4_22570, A0A511DFX3)
  UDP-N-acetyl-alpha-D-muramoyl-L-alanine + D-glutamate + ATP = UDP-N-acetyl-alpha-D-muramoyl-L-alanyl-D-glutamate + ADP + phosphate + H(+) [RHEA:16429]
Member: UDP-N-acetylglucosamine 1-carboxyvinyltransferase (EC 2.5.1.7). Genes: murA (PSU4_32960, A0A511DHR6)
  phosphoenolpyruvate + UDP-N-acetyl-alpha-D-glucosamine = UDP-N-acetyl-3-O-(1-carboxyvinyl)-alpha-D-glucosamine + phosphate [RHEA:18681]
Member: UDP-N-acetylmuramate--L-alanine ligase (EC 6.3.2.8). Genes: murC (PSU4_22540, A0A511DET1)
  UDP-N-acetyl-alpha-D-muramate + L-alanine + ATP = UDP-N-acetyl-alpha-D-muramoyl-L-alanine + ADP + phosphate + H(+) [RHEA:23372]
Member: UDP-N-acetylmuramoyl-L-alanyl-D-glutamate--2,6-diaminopimelate ligase (EC 6.3.2.13). Genes: murE (PSU4_22600, A0A511DEU8)
  UDP-N-acetyl-alpha-D-muramoyl-L-alanyl-D-glutamate + meso-2,6-diaminopimelate + ATP = UDP-N-acetyl-alpha-D-muramoyl-L-alanyl-gamma-D-glutamyl-meso-2,6-diaminopimelate + ADP + phosphate + H(+) [RHEA:23676]
Member: UDP-N-acetylmuramoyl-tripeptide--D-alanyl-D-alanine ligase (EC 6.3.2.10). Genes: murF (PSU4_22590, A0A511DEU1)
  D-alanyl-D-alanine + UDP-N-acetyl-alpha-D-muramoyl-L-alanyl-gamma-D-glutamyl-meso-2,6-diaminopimelate + ATP = UDP-N-acetyl-alpha-D-muramoyl-L-alanyl-gamma-D-glutamyl-meso-2,6-diaminopimeloyl-D-alanyl-D-alanine + ADP + phosphate + H(+) [RHEA:28374]
Member: phospho-N-acetylmuramoyl-pentapeptide-transferase (EC 2.7.8.13). Genes: mraY (PSU4_22580, A0A511DHR9)
  UDP-N-acetyl-alpha-D-muramoyl-L-alanyl-gamma-D-glutamyl-meso-2,6-diaminopimeloyl-D-alanyl-D-alanine + di-trans,octa-cis-undecaprenyl phosphate = di-trans,octa-cis-undecaprenyl diphospho-N-acetyl-alpha-D-muramoyl-L-alanyl-D-glutamyl-meso-2,6-diaminopimeloyl-D-alanyl-D-alanine + UMP [RHEA:28386]
Member: undecaprenyldiphospho-muramoylpentapeptide beta-N-acetylglucosaminyltransferase (EC 2.4.1.227). Genes: murG (PSU4_22550, A0A511DEV1)
  di-trans,octa-cis-undecaprenyl diphospho-N-acetyl-alpha-D-muramoyl-L-alanyl-D-glutamyl-meso-2,6-diaminopimeloyl-D-alanyl-D-alanine + UDP-N-acetyl-alpha-D-glucosamine = di-trans,octa-cis-undecaprenyl diphospho-[N-acetyl-alpha-D-glucosaminyl-(1->4)]-N-acetyl-alpha-D-muramoyl-L-alanyl-D-glutamyl-meso-2,6-diaminopimeloyl-D-alanyl-D-alanine + UDP + H(+) [RHEA:31227]
Other members. Genes: PSU4_00880 (A0A511DBU4), PSU4_02680 (A0A511DCC8), PSU4_12610 (A0A511DCM8), PSU4_34270 (A0A511DJL7), PSU4_24820 (A0A511DKF7), PSU4_51440 (A0A511DN04), lprQ (PSU4_37220, A0A511DNY9), PSU4_46420 (A0A511DRK5)
